# Lipid metabolism > lipid droplet-associated activities > associated factor (LDIP)

Organism: Elaeis guineensis
Source: MapMan bin assignment (PLAZA 5.0)

Genes assigned to this bin (1):
- p5.00_sc00260_p0002

Identifier: 5.9.6
Parent bin: Lipid metabolism > lipid droplet-associated activities
